Cell cycle organisation > DNA replication > elongation > single-stranded-DNA binding RPA complex > component RPA2
Marchantia polymorpha, MapMan bin assignment (PLAZA 5.0)

Identifier: 13.2.3.5.2
Parent bin: Cell cycle organisation > DNA replication > elongation > single-stranded-DNA binding RPA complex

Genes assigned to this bin (1):
- Mapoly0166s0018
